# Glycine, serine and threonine metabolism - Dyella telluris
KEGG pathway dtl00260
Organism: Dyella telluris (Prokaryotes > Bacteria > other Gammaproteobacteria > Dyella)
Derived from the reference map by orthology, which does not show that the pathway is active here.
Class: Metabolism > Amino acid metabolism

Serine is derived from 3-phospho-D-glycerate, an intermediate of glycolysis, and glycine is derived from serine. Threonine is an essential amino acid, which animals cannot synthesize. In bacteria and plants, threonine is derived from aspartate.

## Threonine biosynthesis, aspartate => homoserine => threonine (module M00018, complete in this genome)
Step 1: L-Aspartate => 4-Phospho-L-aspartate. ATP + L-Aspartate <=> ADP + 4-Phospho-L-aspartate (R00480, EC 2.7.2.4). Catalysed by bifunctional diaminopimelate decarboxylase / aspartate kinase: H8F01_14045.
Step 2: 4-Phospho-L-aspartate => L-Aspartate 4-semialdehyde. L-Aspartate 4-semialdehyde + Orthophosphate + NADP+ <=> 4-Phospho-L-aspartate + NADPH + H+ (R02291, EC 1.2.1.11). Catalysed by aspartate-semialdehyde dehydrogenase: H8F01_01710.
Step 3: L-Aspartate 4-semialdehyde <=> L-Homoserine. L-Homoserine + NAD+ <=> L-Aspartate 4-semialdehyde + NADH + H+ (R01773, EC 1.1.1.3). Catalysed by homoserine dehydrogenase: H8F01_06035, H8F01_10975. Alternatively: L-Homoserine + NADP+ <=> L-Aspartate 4-semialdehyde + NADPH + H+ (R01775, EC 1.1.1.3). Catalysed by homoserine dehydrogenase: H8F01_06035, H8F01_10975.
Step 4: L-Homoserine => O-Phospho-L-homoserine. ATP + L-Homoserine <=> ADP + O-Phospho-L-homoserine (R01771, EC 2.7.1.39). Catalysed by homoserine kinase: H8F01_10970.
Step 5: O-Phospho-L-homoserine => L-Threonine. O-Phospho-L-homoserine + H2O <=> L-Threonine + Orthophosphate (R01466, EC 4.2.3.1). Catalysed by threonine synthase: thrC (H8F01_10965).

## Glycine cleavage system (module M00621, complete in this genome)
Step 1: Glycine + Lipoylprotein <=> [Protein]-S8-aminomethyldihydrolipoyllysine + CO2 (R03425, EC 1.4.4.2). Catalysed by glycine cleavage system P protein (glycine dehydrogenase): gcvP (H8F01_02060).
Step 2: [Protein]-S8-aminomethyldihydrolipoyllysine + Tetrahydrofolate <=> Dihydrolipoylprotein + 5,10-Methylenetetrahydrofolate + Ammonia (R04125, EC 2.1.2.10). Catalysed by glycine cleavage system T protein (aminomethyltransferase): gcvT (H8F01_06195).
Step 3: Dihydrolipoylprotein => Lipoylprotein. Dihydrolipoylprotein + NAD+ <=> Lipoylprotein + NADH + H+ (R03815, EC 1.8.1.4). Catalysed by dihydrolipoyl dehydrogenase: lpdA (H8F01_12285), lpdA (H8F01_17745).
Step 4: From the substrate of step 2: Glycine + Tetrahydrofolate => Ammonia + 5,10-Methylenetetrahydrofolate. Glycine + Tetrahydrofolate + NAD+ <=> 5,10-Methylenetetrahydrofolate + Ammonia + CO2 + NADH + H+ (R01221, EC 1.4.1.27). Catalysed by glycine cleavage system P protein (glycine dehydrogenase): gcvP; dihydrolipoyl dehydrogenase: lpdA; glycine cleavage system T protein (aminomethyltransferase): gcvT; glycine cleavage system H protein: gcvH (H8F01_06190).

## Cysteine biosynthesis, homocysteine + serine => cysteine (module M00338, complete in this genome)
Step 1: L-Serine + L-Homocysteine => L-Cystathionine. L-Serine + L-Homocysteine <=> L-Cystathionine + H2O (R01290, EC 4.2.1.22). Catalysed by cystathionine beta-synthase: H8F01_06365.
Step 2: L-Cystathionine <=> L-Cysteine. L-Cystathionine + H2O <=> L-Cysteine + Ammonia + 2-Oxobutanoate (R01001, EC 4.4.1.1). Catalysed by cystathionine gamma-lyase: H8F01_06350.

## Serine biosynthesis, glycerate-3P => serine (module M00020, partly present)
Step 1: 3-Phospho-D-glycerate <=> 3-Phosphonooxypyruvate. 3-Phospho-D-glycerate + NAD+ <=> 3-Phosphonooxypyruvate + NADH + H+ (R01513, EC 1.1.1.95). Catalysed by D-3-phosphoglycerate dehydrogenase / 2-oxoglutarate reductase: serA (H8F01_15110).
Step 2: 3-Phosphonooxypyruvate <=> O-Phospho-L-serine. O-Phospho-L-serine + 2-Oxoglutarate <=> 3-Phosphonooxypyruvate + L-Glutamate (R04173, EC 2.6.1.52). Catalysed by phosphoserine aminotransferase: serC (H8F01_18960).
Step 3: O-Phospho-L-serine => L-Serine. Reaction R00582. No gene is listed for this step.

## Further reactions
- Glycine <=> L-Serine. 5,10-Methylenetetrahydrofolate + Glycine + H2O <=> Tetrahydrofolate + L-Serine (R00945, EC 2.1.2.1). Catalysed by glycine hydroxymethyltransferase: H8F01_05825.
- L-Serine => Pyruvate. L-Serine <=> Pyruvate + Ammonia (R00220, EC 4.3.1.17, 4.3.1.19). Catalysed by L-serine dehydratase: H8F01_06020; threonine dehydratase: H8F01_10755, ilvA (H8F01_10850).
- L-Threonine <=> Glycine. L-Threonine <=> Glycine + Acetaldehyde (R00751, EC 4.1.2.48). Catalysed by threonine aldolase: ltaE (H8F01_05960).
- Glycine <=> L-2-Amino-3-oxobutanoic acid. Acetyl-CoA + Glycine <=> CoA + L-2-Amino-3-oxobutanoic acid (R00371, EC 2.3.1.29). Catalysed by glycine C-acetyltransferase: kbl (H8F01_02150).
- Glycine <=> L-Allothreonine. L-Allothreonine <=> Glycine + Acetaldehyde (R06171, EC 4.1.2.48). Catalysed by threonine aldolase: ltaE.
- L-Threonine => 2-Oxobutanoate. L-Threonine <=> 2-Oxobutanoate + Ammonia (R00996, EC 4.3.1.19). Catalysed by threonine dehydratase: H8F01_10755, ilvA.
- L-Threonine => L-2-Amino-3-oxobutanoic acid. L-Threonine + NAD+ <=> L-2-Amino-3-oxobutanoic acid + NADH + H+ (R01465, EC 1.1.1.103). Catalysed by threonine 3-dehydrogenase: tdh (H8F01_02140).
- L-Serine <=> D-Serine (R00589, EC 5.1.1.10). Catalysed by amino-acid racemase: H8F01_15440.
- L-Serine => L-Cysteine. L-Serine + Hydrogen sulfide <=> L-Cysteine + H2O (R00891, EC 4.2.1.22). Catalysed by cystathionine beta-synthase: H8F01_06365.
- L-Serine => Phosphatidylserine. CDP-diacylglycerol + L-Serine <=> CMP + Phosphatidylserine (R01800, EC 2.7.8.8). Catalysed by CDP-diacylglycerol---serine O-phosphatidyltransferase: pssA (H8F01_09005); CDP-diacylglycerol---serine O-phosphatidyltransferase: pssA (H8F01_05625).
- L-Serine => L-Tryptophan. L-Serine + Indoleglycerol phosphate <=> L-Tryptophan + D-Glyceraldehyde 3-phosphate + H2O (R02722, EC 4.2.1.20). Catalysed by tryptophan synthase alpha chain: H8F01_01675; tryptophan synthase beta chain: trpB (H8F01_01680).
- D-Glycerate <=> Hydroxypyruvate. D-Glycerate + NAD+ <=> Hydroxypyruvate + NADH + H+ (R01388, EC 1.1.1.81). Catalysed by glyoxylate/hydroxypyruvate/2-ketogluconate reductase: H8F01_01715.
- D-Glycerate <=> Hydroxypyruvate. D-Glycerate + NADP+ <=> Hydroxypyruvate + NADPH + H+ (R01392, EC 1.1.1.79, 1.1.1.81). Catalysed by glyoxylate/hydroxypyruvate/2-ketogluconate reductase: H8F01_01715.
- D-Glycerate => 3-Phospho-D-glycerate. ATP + D-Glycerate <=> ADP + 3-Phospho-D-glycerate (R01514, EC 2.7.1.31). Catalysed by D-glycerate 3-kinase: H8F01_05575.
- 2-Phospho-D-glycerate <=> 3-Phospho-D-glycerate (R01518, EC 5.4.2.11). Catalysed by 2,3-bisphosphoglycerate-dependent phosphoglycerate mutase: gpmA (H8F01_09145).

## Modules complete in this genome
- Cysteine biosynthesis, homocysteine + serine => cysteine (M00338)
- Threonine biosynthesis, aspartate => homoserine => threonine (M00018)
- Glycine cleavage system (M00621)
